Propanoate degradation in Rhodoglobus vestalii

Class: Organic acid metabolism. Proteins placed by automatic annotation (unreviewed entries).

Member: aconitate hydratase (EC 4.2.1.3). Genes: FB472_2882 (A0A8H2Q003)
  citrate = D-threo-isocitrate [RHEA:10336]
Member: methylisocitrate lyase (EC 4.1.3.30). Genes: FB472_0867 (A0A8H2K601)
  (2S,3R)-3-hydroxybutane-1,2,3-tricarboxylate = pyruvate + succinate [RHEA:16809]
Member: 3-isopropylmalate dehydratase (EC 4.2.1.33). Genes: leuC (FB472_2514, A0A8H2PZN0)
  (2R,3S)-3-isopropylmalate = (2S)-2-isopropylmalate [RHEA:32287]
